Organism: Maribius THAF1, genome GCF_009363795.1 (Alphaproteobacteria); 6 of 12 orthologous groups of one pathway present.

- RlmE, 23S rRNA U2552 (ribose-2'-O)-methylase RlmE/FtsJ (COG0293; EC 2.1.1.166): FIU81_RS09000 (WP_124111858.1, 233 aa)
  uridine(2552) in 23S rRNA + S-adenosyl-L-methionine = 2'-O-methyluridine(2552) in 23S rRNA + S-adenosyl-L-homocysteine + H(+)
- RlmH, 23S rRNA pseudoU1915 N3-methylase RlmH (COG1576; EC 2.1.1.177): FIU81_RS15710 (WP_124110150.1, 156 aa)
  pseudouridine(1915) in 23S rRNA + S-adenosyl-L-methionine = N(3)-methylpseudouridine(1915) in 23S rRNA + S-adenosyl-L-homocysteine + H(+)
- RlmK, 23S rRNA G2069 N7-methylase RlmK or C1962 C5-methylase RlmI (COG1092; EC 2.1.1.264): FIU81_RS10140 (WP_124111651.1, 395 aa)
  guanosine(2069) in 23S rRNA + S-adenosyl-L-methionine = N(2)-methylguanosine(2069) in 23S rRNA + S-adenosyl-L-homocysteine + H(+)
- RlmL, 23S rRNA G2445 N2-methylase RlmL (COG0116; EC 2.1.1.173): FIU81_RS00340 (WP_124109988.1, 359 aa)
  guanosine(2445) in 23S rRNA + S-adenosyl-L-methionine = N(2)-methylguanosine(2445) in 23S rRNA + S-adenosyl-L-homocysteine + H(+)
- RlmN, 23S rRNA A2503 and tRNA A37 adenine C2-methylase RlmN (COG0820; EC 2.1.1.192): FIU81_RS01110 (WP_124111095.1, 398 aa)
  (1) adenosine(2503) in 23S rRNA + 2 reduced [2Fe-2S]-[ferredoxin] + 2 S-adenosyl-L-methionine = 2-methyladenosine(2503) in 23S rRNA + 5'-deoxyadenosine + L-methionine + 2 oxidized [2Fe-2S]-[ferredoxin] + S-adenosyl-L-homocysteine. (2) adenosine(37) in tRNA + 2 reduced [2Fe-2S]-[ferredoxin] + 2 S-adenosyl-L-methionine = 2-methyladenosine(37) in tRNA + 5'-deoxyadenosine + L-methionine + 2 oxidized [2Fe-2S]-[ferredoxin] + S-adenosyl-L-homocysteine
- RluA, 23S rRNA- or tRNA-specific pseudouridine synthase RluA (COG0564; EC 5.4.99.28;EC 5.4.99.29): FIU81_RS03045 (WP_124111472.1, 347 aa), FIU81_RS08095 (WP_124112506.1, 339 aa), FIU81_RS14240 (WP_124110418.1, 219 aa)
  uridine(32) in tRNA = pseudouridine(32) in tRNA; uridine(746) in 23S rRNA = pseudouridine(746) in 23S rRNA
Not found in this genome: RlmF (COG3129), RlmJ (COG2961), RlmM (COG2933), RlhA (COG0826), MrnC (COG1939), YhaM (COG3481)

Pathway or system: 23S rRNA modification.
